Organism: Salvia bowleyana
Source: MapMan bin assignment (PLAZA 5.0)

Genes assigned to this bin (3):
- SalBow7G0773
- SalBow5G4936
- SalBow8G2110

MapMan bin: Vesicle trafficking > post-Golgi trafficking > coat protein recruiting > ARF-GTPase activation > class III ARF-GAP protein
Identifier: 22.3.2.3.3
Parent bin: Vesicle trafficking > post-Golgi trafficking > coat protein recruiting > ARF-GTPase activation
